Target: Rilpl2
Organism: Mus musculus (translated from human by orthology)
Evidence: text mining, prediction, high-throughput screens or automatic expansion of pathway diagrams; not curated as such by hand
Identifier: Q99LE1
Protein name: RILP-like protein 2

Text-mined or predicted regulation:
Transcription factors without a cited paper, each regulates transcription of Rilpl2: Cebpa, Egr1, Ets1, Gata2, Gata3, Hnf4a, Tfap2c [PAZAR, DoRothEA confidence D]; Esr1, Tcf12 [ENCODE-proximal]; Spi1 [ARACNe-GTEx, PAZAR, DoRothEA confidence D]